One subsystem of EMBL GEMs Rhodobacter aestuarii DSM 19945, a genome-scale metabolic model of Rhodobacter aestuarii DSM 19945: 5 reactions and 1 gene.
The model file names no subsystems; reactions are grouped by the subsystem or pathway that their identifiers have in BiGG, VMH, KEGG or MetaCyc, so a group may be only a fragment of its pathway.

- Acetyl-CoA + Decanoyl CoA ⇌ 3-Oxododecanoyl-CoA + CoA in the cytosol. Acetyl CoA C acyltransferase  decanoyl CoA (EC 2.3.1.16), no gene assigned.
- Acetyl-CoA + Dodecanoyl CoA n C120CoA ⇌ 3-Oxotetradecanoyl-CoA + CoA in the cytosol. Acetyl CoA C acyltransferase  dodecanoyl CoA, no gene assigned.
- O2 + 2 2-Methylbutanoyl-CoA → 2 H2O + 2 Trans-2-Methylbut-2-enoyl-CoA in the cytosol. Acyl CoA dehydrogenase  2 methylbutnoyl CoA (EC 1.3.99.2), encoded by WP_076483377.1.
- NAD+ + Decanoyl CoA ⇌ Trans-Dec-2-enoyl-CoA + H+ + NADH in the cytosol. Acyl CoA dehydrogenase  decanoyl CoA (EC 1.1.1, 1.3.99.3), encoded by WP_076483377.1.
- NAD+ + Dodecanoyl CoA n C120CoA ⇌ H+ + NADH + Trans Dodec 2 enoyl CoA in the cytosol. Acyl CoA dehydrogenase  dodecanoyl CoA, encoded by WP_076483377.1.

Subsystem: Lipids